Glycerophospholipid metabolism in Nitrosomonas halophila

Class: Membrane lipid metabolism. Proteins placed by automatic annotation (unreviewed entries).

Member: glycerol-3-phosphate dehydrogenase [NAD(P)(+)] (EC 1.1.1.94); glycerol-3-phosphate dehydrogenase (NAD(+)) (EC 1.1.1.8). Genes: gpsA (SAMN05421881_101358, A0A1H3G067)
  sn-glycerol 3-phosphate + NAD(+) = dihydroxyacetone phosphate + NADH + H(+) [RHEA:11092]
  sn-glycerol 3-phosphate + NADP(+) = dihydroxyacetone phosphate + NADPH + H(+) [RHEA:11096]
